Polypeptide chain elongation in Phyllobacterium pellucidum

Class: Protein biosynthesis. Proteins placed by automatic annotation (unreviewed entries).

Other members. Genes: efp (HQ945_14030, A0A849VQQ6)
